Tetrahydrofolate biosynthesis in Calothrix parasitica NIES-267

Class: Cofactor biosynthesis. Proteins placed by automatic annotation (unreviewed entries).

Sub-pathway: 2-amino-4-hydroxy-6-hydroxymethyl-7,8-dihydropteridine diphosphate from 7,8-dihydroneopterin triphosphate
Step 3 of 4: dihydroneopterin aldolase (EC 4.1.2.25). Genes: NIES267_45070 (A0A1Z4LUW2)
  7,8-dihydroneopterin = 6-hydroxymethyl-7,8-dihydropterin + glycolaldehyde [RHEA:10540]
Step 4 of 4: 2-amino-4-hydroxy-6-hydroxymethyldihydropteridine diphosphokinase (EC 2.7.6.3). Genes: NIES267_23740 (A0A1Z4LNV0)
  6-hydroxymethyl-7,8-dihydropterin + ATP = (7,8-dihydropterin-6-yl)methyl diphosphate + AMP + H(+) [RHEA:11412]

Sub-pathway: 7,8-dihydrofolate from 2-amino-4-hydroxy-6-hydroxymethyl-7,8-dihydropteridine diphosphate and 4-aminobenzoate
Step 1 of 2: dihydropteroate synthase (EC 2.5.1.15). Genes: NIES267_31760 (A0A1Z4LQZ4)
  (7,8-dihydropterin-6-yl)methyl diphosphate + 4-aminobenzoate = 7,8-dihydropteroate + diphosphate [RHEA:19949]
